Peptidyl-diphthamide biosynthesis in Methanosarcina mazei Go1

Class: Protein modification. Proteins placed by automatic annotation (unreviewed entries).

Member: 2-(3-amino-3-carboxypropyl)histidine synthase (EC 2.5.1.108). Genes: dph2 (MM_1877, Q8PVT3)
  L-histidyl-[translation elongation factor 2] + S-adenosyl-L-methionine = 2-[(3S)-amino-3-carboxypropyl]-L-histidyl-[translation elongation factor 2] + S-methyl-5'-thioadenosine + H(+) [RHEA:36783]
